Protein lipoylation via endogenous pathway in Haloferax prahovense DSM 18310

Class: Protein modification. Proteins placed by automatic annotation (unreviewed entries).

Sub-pathway: protein N(6)-(lipoyl)lysine from octanoyl-[acyl-carrier-protein]
Step 2 of 2: lipoyl synthase (EC 2.8.1.8). Genes: lipA (C457_00135, M0GPZ8)
  [[Fe-S] cluster scaffold protein carrying a second [4Fe-4S](2+) cluster] + N(6)-octanoyl-L-lysyl-[protein] + 2 oxidized [2Fe-2S]-[ferredoxin] + 2 S-adenosyl-L-methionine + 4 H(+) = [[Fe-S] cluster scaffold protein] + N(6)-[(R)-dihydrolipoyl]-L-lysyl-[protein] + 4 Fe(3+) + 2 hydrogen sulfide + 2 5'-deoxyadenosine + 2 L-methionine + 2 reduced [2Fe-2S]-[ferredoxin] [RHEA:16585]
